Proteasome - Hibiscus syriacus (Rose-of-Sharon)
KEGG pathway hsyr03050
Organism: Hibiscus syriacus (Rose-of-Sharon) (Eukaryotes > Plants > Eudicots > Mallow family)
Projected from a reference pathway through KEGG orthologs, so not all of it need apply to this organism.
Class: Genetic Information Processing > Folding, sorting and degradation

The proteasome is a protein-destroying apparatus involved in many essential cellular functions, such as regulation of cell cycle, cell differentiation, signal transduction pathways, antigen processing for appropriate immune responses, stress signaling, inflammatory responses, and apoptosis. It is capable of degrading a variety of cellular proteins in a rapid and timely fashion and most substrate proteins are modified by ubiquitin before their degradation by the proteasome. The proteasome is a large protein complex consisting of a proteolytic core called the 20S particle and ancillary factors that regulate its activity in various ways. The most common form is the 26S proteasome containing one 20S core particle and two 19S regulatory particles that enable the proteasome to degrade ubiquitinated proteins by an ATP-dependent mechanism. Another form is the immunoproteasome containing two 11S regulatory particles, PA28 alpha and PA28 beta, which are induced by interferon gamma under the conditions of intensified immune response. Other regulatory particles include PA28 gamma and PA200. Although PA28 gamma also belongs to a family of activators of the 20S proteasome, it is localized within the nucleus and forms a homoheptamer. PA28 gamma has been implicated in the regulation of cell cycle progression and apoptosis. PA200 has been identified as a large nuclear protein that stimulates proteasomal hydrolysis of peptides.

Genes
120126585: proteasome subunit alpha type-1-B-like isoform X1 [K02725; EC 3.4.25.1]
120146138: proteasome subunit alpha type-1-B-like isoform X1 [K02725; EC 3.4.25.1]
120160880: proteasome subunit alpha type-1-B-like isoform X1 [K02725; EC 3.4.25.1]
120180721: proteasome subunit alpha type-1-B-like [K02725; EC 3.4.25.1]
120121256: proteasome subunit alpha type-2-A-like [K02726; EC 3.4.25.1]
120131477: proteasome subunit alpha type-2-A [K02726; EC 3.4.25.1]
120137496: proteasome subunit alpha type-2-A-like [K02726; EC 3.4.25.1]
120172973: proteasome subunit alpha type-2-A-like [K02726; EC 3.4.25.1]
120189978: proteasome subunit alpha type-2-A-like [K02726; EC 3.4.25.1]
120205964: proteasome subunit alpha type-2-A-like [K02726; EC 3.4.25.1]
120216872: proteasome subunit alpha type-2-A-like [K02726; EC 3.4.25.1]
120124370: proteasome subunit alpha type-3 [K02727; EC 3.4.25.1]
120142218: proteasome subunit alpha type-3-like [K02727; EC 3.4.25.1]
120155498: proteasome subunit alpha type-3-like [K02727; EC 3.4.25.1]
120155508: proteasome subunit alpha type-3-like [K02727; EC 3.4.25.1]
120203150: proteasome subunit alpha type-3-like [K02727; EC 3.4.25.1]
120135816: proteasome subunit alpha type-4-like [K02728; EC 3.4.25.1]
120140702: proteasome subunit alpha type-4-like [K02728; EC 3.4.25.1]
120147422: proteasome subunit alpha type-4-like [K02728; EC 3.4.25.1]
120179096: proteasome subunit alpha type-4 [K02728; EC 3.4.25.1]
120181435: proteasome subunit alpha type-4-like [K02728; EC 3.4.25.1]
120137529: proteasome subunit alpha type-5-like [K02729; EC 3.4.25.1]
120169656: proteasome subunit alpha type-5-like [K02729; EC 3.4.25.1]
120201766: proteasome subunit alpha type-5-like [K02729; EC 3.4.25.1]
120205928: proteasome subunit alpha type-5 [K02729; EC 3.4.25.1]
120210301: proteasome subunit alpha type-5-like [K02729; EC 3.4.25.1]
120116655: proteasome subunit alpha type-6-like [K02730; EC 3.4.25.1]
120147638: proteasome subunit alpha type-6-like isoform X1 [K02730; EC 3.4.25.1]
120149599: proteasome subunit alpha type-6-like [K02730; EC 3.4.25.1]
120156730: proteasome subunit alpha type-6 [K02730; EC 3.4.25.1]
120166273: proteasome subunit alpha type-6-like isoform X1 [K02730; EC 3.4.25.1]
120169372: proteasome subunit alpha type-6-like isoform X1 [K02730; EC 3.4.25.1]
120181118: uncharacterized protein LOC120181118 [K02730; EC 3.4.25.1]
120118939: proteasome subunit alpha type-7 [K02731; EC 3.4.25.1]
120122680: proteasome subunit alpha type-7-like [K02731; EC 3.4.25.1]
120175412: proteasome subunit alpha type-7-like [K02731; EC 3.4.25.1]
120184795: proteasome subunit alpha type-7-like [K02731; EC 3.4.25.1]
120214783: proteasome subunit alpha type-7-like [K02731; EC 3.4.25.1]
120170333: proteasome subunit beta type-1-like [K02732; EC 3.4.25.1]
120172485: proteasome subunit beta type-1-like [K02732; EC 3.4.25.1]
120188624: proteasome subunit beta type-1-like [K02732; EC 3.4.25.1]
120188729: proteasome subunit beta type-1 [K02732; EC 3.4.25.1]
120209053: proteasome subunit beta type-1 [K02732; EC 3.4.25.1]
120115018: proteasome subunit beta type-2-A-like [K02734; EC 3.4.25.1]
120128461: proteasome subunit beta type-2-A-like [K02734; EC 3.4.25.1]
120147948: proteasome subunit beta type-2-B-like [K02734; EC 3.4.25.1]
120164099: proteasome subunit beta type-2-A [K02734; EC 3.4.25.1]
120197432: proteasome subunit beta type-2-A-like [K02734; EC 3.4.25.1]
120204839: proteasome subunit beta type-2-A-like [K02734; EC 3.4.25.1]
120218263: proteasome subunit beta type-2-A-like [K02734; EC 3.4.25.1]
120155825: proteasome subunit beta type-3-A isoform X1 [K02735; EC 3.4.25.1]
120191312: proteasome subunit beta type-3-A [K02735; EC 3.4.25.1]
120215568: proteasome subunit beta type-3-B-like [K02735; EC 3.4.25.1]
120217979: proteasome subunit beta type-3-A-like [K02735; EC 3.4.25.1]
120218576: proteasome subunit beta type-3-A [K02735; EC 3.4.25.1]
120128961: proteasome subunit beta type-4-like [K02736; EC 3.4.25.1]
120162521: proteasome subunit beta type-4-like [K02736; EC 3.4.25.1]
120118057: proteasome subunit beta type-5-like [K02737; EC 3.4.25.1]
120134593: proteasome subunit beta type-5-like [K02737; EC 3.4.25.1]
120149477: proteasome subunit beta type-5 [K02737; EC 3.4.25.1]
120211564: proteasome subunit beta type-5-like [K02737; EC 3.4.25.1]
120131989: proteasome subunit beta type-6-like [K02738; EC 3.4.25.1]
120156858: proteasome subunit beta type-6 [K02738; EC 3.4.25.1]
120161808: proteasome subunit beta type-6-like [K02738; EC 3.4.25.1]
120171246: proteasome subunit beta type-6-like [K02738; EC 3.4.25.1]
120194034: proteasome subunit beta type-6-like [K02738; EC 3.4.25.1]
120210951: proteasome subunit beta type-6-like [K02738; EC 3.4.25.1]
120121683: proteasome subunit beta type-7-A-like [K02739; EC 3.4.25.1]
120122855: proteasome subunit beta type-7-A-like [K02739; EC 3.4.25.1]
120144283: proteasome subunit beta type-7-A-like [K02739; EC 3.4.25.1]
120147731: proteasome subunit beta type-7-A-like [K02739; EC 3.4.25.1]
120187448: proteasome subunit beta type-7-A-like isoform X1 [K02739; EC 3.4.25.1]
120210169: proteasome subunit beta type-7-A [K02739; EC 3.4.25.1]
120186528: 26S proteasome non-ATPase regulatory subunit 2 homolog A [K03028]
120155575: 26S proteasome non-ATPase regulatory subunit 14 homolog [K03030]
120169079: 26S proteasome non-ATPase regulatory subunit 14 homolog [K03030]
120183236: 26S proteasome non-ATPase regulatory subunit 14 homolog [K03030]
120190835: 26S proteasome non-ATPase regulatory subunit 14 homolog [K03030]
120198949: 26S proteasome non-ATPase regulatory subunit 14 homolog [K03030]
120215571: 26S proteasome non-ATPase regulatory subunit 14 homolog [K03030]
120216632: 26S proteasome non-ATPase regulatory subunit 14 homolog isoform X1 [K03030]
120151684: 26S proteasome non-ATPase regulatory subunit 8 homolog A-like isoform X1 [K03031]
120198073: 26S proteasome non-ATPase regulatory subunit 1 homolog A-like [K03032]
120203452: probable 26S proteasome non-ATPase regulatory subunit 3 [K03033]
120116100: 26S proteasome non-ATPase regulatory subunit 12 homolog A-like [K03035]
120192084: 26S proteasome non-ATPase regulatory subunit 6 homolog [K03037]
120142372: 26S proteasome non-ATPase regulatory subunit 7 homolog A-like [K03038]
120202686: probable RNA-binding protein ARP1 [K03038]
120151893: 26S proteasome non-ATPase regulatory subunit 13 homolog A-like [K03039]
120199509: 26S proteasome non-ATPase regulatory subunit 13 homolog B-like [K03039]
120209201: 26S proteasome regulatory subunit RPN13-like [K06691]
120193799: 26S proteasome non-ATPase regulatory subunit 9-like isoform X1 [K06693]
120202135: proteasome activator subunit 4-like isoform X1 [K06699]
120219278: proteasome activator subunit 4-like [K06699]
120214116: probable proteasome inhibitor [K06700]
120117104: protein DSS1 HOMOLOG ON CHROMOSOME V-like [K10881]
120135719: protein DSS1 HOMOLOG ON CHROMOSOME V-like [K10881]
120140072: protein DSS1 HOMOLOG ON CHROMOSOME V-like [K10881]
120192078: protein DSS1 HOMOLOG ON CHROMOSOME V-like [K10881]
120204562: protein DELETION OF SUV3 SUPPRESSOR 1(I)-like [K10881]
120214044: protein DSS1 HOMOLOG ON CHROMOSOME V-like [K10881]
